Pantothenate and CoA biosynthesis - Seonamhaeicola sp. S2-3
KEGG pathway seon00770
Organism: Seonamhaeicola sp. S2-3 (Prokaryotes > Bacteria > Bacteroidota > Seonamhaeicola)
Genes are placed on KEGG's reference pathway by orthology. The organism may not use every step.
Class: Metabolism > Metabolism of cofactors and vitamins

## Coenzyme A biosynthesis, pantothenate => CoA (module M00120, complete in this genome)
1) Pantothenate => D-4'-Phosphopantothenate. ATP + Pantothenate <=> ADP + D-4'-Phosphopantothenate (R03018, EC 2.7.1.33). Catalysed by type III pantothenate kinase: BWZ22_02795.
2) D-4'-Phosphopantothenate => (R)-4'-Phosphopantothenoyl-L-cysteine. CTP + D-4'-Phosphopantothenate + L-Cysteine <=> CMP + Diphosphate + (R)-4'-Phosphopantothenoyl-L-cysteine (R04231, EC 6.3.2.5). Catalysed by phosphopantothenoylcysteine decarboxylase / phosphopantothenate---cysteine ligase: BWZ22_00040.
3) (R)-4'-Phosphopantothenoyl-L-cysteine => Pantetheine 4'-phosphate. (R)-4'-Phosphopantothenoyl-L-cysteine <=> Pantetheine 4'-phosphate + CO2 (R03269, EC 4.1.1.36). Catalysed by phosphopantothenoylcysteine decarboxylase / phosphopantothenate---cysteine ligase: BWZ22_00040.
4) Pantetheine 4'-phosphate <=> Dephospho-CoA. ATP + Pantetheine 4'-phosphate <=> Diphosphate + Dephospho-CoA (R03035, EC 2.7.7.3). Catalysed by pantetheine-phosphate adenylyltransferase: BWZ22_01270.
5) Dephospho-CoA => CoA. ATP + Dephospho-CoA <=> ADP + CoA (R00130, EC 2.7.1.24). Catalysed by dephospho-CoA kinase: BWZ22_12895.

## Pantothenate biosynthesis, valine/L-aspartate => pantothenate (module M00119, partly present)
1) L-Valine <=> 3-Methyl-2-oxobutanoic acid. L-Valine + 2-Oxoglutarate <=> 3-Methyl-2-oxobutanoic acid + L-Glutamate (R01214, EC 2.6.1.42). Catalysed by branched-chain amino acid aminotransferase: BWZ22_02240, BWZ22_16275.
2) 3-Methyl-2-oxobutanoic acid => 2-Dehydropantoate. 5,10-Methylenetetrahydrofolate + 3-Methyl-2-oxobutanoic acid + H2O <=> Tetrahydrofolate + 2-Dehydropantoate (R01226, EC 2.1.2.11). Catalysed by 3-methyl-2-oxobutanoate hydroxymethyltransferase: BWZ22_15160.
3) 2-Dehydropantoate <=> (R)-Pantoate. Reaction R02472. No gene is listed for this step.
4) New starting compound: L-Aspartate => beta-Alanine. L-Aspartate <=> beta-Alanine + CO2 (R00489, EC 4.1.1.11). Catalysed by aspartate 1-decarboxylase: BWZ22_07865.
5) (R)-Pantoate + beta-Alanine => Pantothenate. ATP + (R)-Pantoate + beta-Alanine <=> AMP + Diphosphate + Pantothenate (R02473, EC 6.3.2.1). Catalysed by pantoate--beta-alanine ligase: BWZ22_07860.

## Further reactions
- 3-Aminopropanal => beta-Alanine. 3-Aminopropanal + NAD+ + H2O <=> beta-Alanine + NADH + H+ (R00904, EC 1.2.1.3). Catalysed by aldehyde dehydrogenase (NAD+): BWZ22_15170.
- CoA + Apo-[acyl-carrier protein] => Acyl-carrier protein + Adenosine 3',5'-bisphosphate. CoA + Apo-[acyl-carrier protein] <=> Adenosine 3',5'-bisphosphate + Acyl-carrier protein (R01625, EC 2.7.8.-). Catalysed by 4'-phosphopantetheinyl transferase: BWZ22_05235.
- Acyl-carrier protein => Pantetheine 4'-phosphate + Apo-[acyl-carrier protein]. Acyl-carrier protein + H2O <=> Pantetheine 4'-phosphate + Apo-[acyl-carrier protein] (R01623, EC 3.1.4.14). Catalysed by acyl carrier protein phosphodiesterase: BWZ22_13860.
- Pyruvate => (S)-2-Acetolactate. (S)-2-Acetolactate + CO2 <=> 2 Pyruvate (R00226, EC 2.2.1.6). Catalysed by acetolactate synthase I/II/III large subunit: BWZ22_08945; acetolactate synthase I/III small subunit: BWZ22_08950.
- (S)-2-Acetolactate => (R)-2,3-Dihydroxy-3-methylbutanoate. (R)-2,3-Dihydroxy-3-methylbutanoate + NADP+ <=> (S)-2-Acetolactate + NADPH + H+ (R04439, EC 1.1.1.86). Catalysed by ketol-acid reductoisomerase: BWZ22_08955.
- (R)-2,3-Dihydroxy-3-methylbutanoate => 3-Methyl-2-oxobutanoic acid. (R)-2,3-Dihydroxy-3-methylbutanoate <=> 3-Methyl-2-oxobutanoic acid + H2O (R04441, EC 4.2.1.9). Catalysed by dihydroxy-acid dehydratase: BWZ22_08940.
- Pantetheine => Pantetheine 4'-phosphate. ATP + Pantetheine <=> ADP + Pantetheine 4'-phosphate (R02971, EC 2.7.1.33). Catalysed by type III pantothenate kinase: BWZ22_02795.
- N-((R)-Pantothenoyl)-L-cysteine => (R)-4'-Phosphopantothenoyl-L-cysteine. ATP + N-((R)-Pantothenoyl)-L-cysteine <=> ADP + (R)-4'-Phosphopantothenoyl-L-cysteine (R04391, EC 2.7.1.33). Catalysed by type III pantothenate kinase: BWZ22_02795.

## Modules complete in this genome
- Valine/isoleucine biosynthesis, pyruvate => valine / 2-oxobutanoate => isoleucine (M00019)
- Coenzyme A biosynthesis, pantothenate => CoA (M00120)
